# USB1
Organism: Homo sapiens
Evidence: text mining, prediction, high-throughput screens or automatic expansion of pathway diagrams; not curated as such by hand
Identifier: Q9BQ65
Protein name: U6 snRNA phosphodiesterase 1

Text-mined or predicted regulation:
- Transcription factors without a cited paper, each regulates transcription of USB1: CTCF, HNF4A [HOCOMOCO, PAZAR, DoRothEA confidence C]; E2F1 [RegNetwork, TRED, DoRothEA confidence D]; EGR1, ETS1, FOXA1, TFAP2C [PAZAR, DoRothEA confidence D]; ETV1 [ReMap, DoRothEA confidence D]